Organism: Priestia filamentosa. Proteins placed by automatic annotation (unreviewed entries).

Sub-pathway: (S)-lactate from pyruvate
Step 1 of 1: L-lactate dehydrogenase (EC 1.1.1.27). Genes: ldh (BEH_12235, A0A1X7EDM3)
  (S)-lactate + NAD(+) = pyruvate + NADH + H(+) [RHEA:23444]

Pathway: pyruvate fermentation to lactate (fermentation) in Priestia filamentosa.
